Ribosome 30S subunit in Bdellovibrio bacteriovorus HD100

Genome GCF_000196175.1 (Bdellovibrionota); 21 of 21 orthologous groups present.

- RpsA, Ribosomal protein S1 (COG0539): BD_RS04905 (WP_173362280.1, 599 aa), BD_RS05455 (WP_011163708.1, 398 aa)
- RpsB, Ribosomal protein S2 (COG0052): BD_RS17285 (WP_269147472.1, 308 aa)
- RpsC, Ribosomal protein S3 (COG0092): BD_RS13595 (WP_011165346.1, 221 aa)
- RpsD, Ribosomal protein S4 or related protein (COG0522): BD_RS13510 (WP_011165329.1, 208 aa), BD_RS14260 (WP_011165477.1, 208 aa)
- RpsE, Ribosomal protein S5 (COG0098): BD_RS13545 (WP_011165337.1, 152 aa)
- RpsF, Ribosomal protein S6 (COG0360): BD_RS00145 (WP_011162655.1, 152 aa)
- RpsG, Ribosomal protein S7 (COG0049): BD_RS13640 (WP_011165355.1, 157 aa)
- RpsH, Ribosomal protein S8 (COG0096): BD_RS13560 (WP_011165340.1, 129 aa)
- RpsI, Ribosomal protein S9 (COG0103): BD_RS02265 (WP_011163075.1, 132 aa)
- RpsJ, Ribosomal protein S10 (COG0051): BD_RS13630 (WP_011165353.1, 105 aa)
- RpsK, Ribosomal protein S11 (COG0100): BD_RS13515 (WP_011165330.1, 130 aa)
- RpsL, Ribosomal protein S12 (COG0048): BD_RS13645 (WP_011165356.1, 124 aa)
- RpsM, Ribosomal protein S13 (COG0099): BD_RS13520 (WP_011165331.1, 124 aa)
- RpsN, Ribosomal protein S14 (COG0199): BD_RS13565 (WP_038448234.1, 101 aa)
- RpsO, Ribosomal protein S15P/S13E (COG0184): BD_RS07045 (WP_011164032.1, 89 aa)
- RpsP, Ribosomal protein S16 (COG0228): BD_RS09690 (WP_011164565.1, 82 aa)
- RpsQ, Ribosomal protein S17 (COG0186): BD_RS13580 (WP_011165343.1, 89 aa)
- RpsR, Ribosomal protein S18 (COG0238): BD_RS04340 (WP_011163482.1, 89 aa)
- RpsS, Ribosomal protein S19 (COG0185): BD_RS13605 (WP_011165348.1, 95 aa)
- RpsT, Ribosomal protein S20 (COG0268): BD_RS06660 (WP_011163955.1, 87 aa)
- RpsU, Ribosomal protein S21 (COG0828): BD_RS01095 (WP_011162839.1, 66 aa)
